# Non-homologous end-joining - Papaver somniferum (opium poppy)
KEGG pathway psom03450
Organism: Papaver somniferum (opium poppy) (Eukaryotes > Plants > Eudicots > Poppy family)
The steps and any description are KEGG's general ones. This genome's genes are matched to them by orthology.
Class: Genetic Information Processing > Replication and repair

Nonhomologous end joining (NHEJ) eliminates DNA double-strand breaks (DSBs) by direct ligation. NHEJ involves binding of the KU heterodimer to double-stranded DNA ends, recruitment of DNA-PKcs (MRX complex in yeast), processing of ends, and recruitment of the DNA ligase IV (LIG4)-XRCC4 complex, which brings about ligation. A recent study shows that bacteria accomplish NHEJ using just two proteins (Ku and DNA ligase), whereas eukaryotes require many factors. NHEJ repairs DSBs at all stages of the cell cycle, bringing about the ligation of two DNA DSBs without the need for sequence homology, and so is error-prone.

Genes
  113297965: DNA polymerase lambda-like [K03512; EC 2.7.7.7, 4.2.99.-]
  113317549: DNA polymerase lambda-like [K03512; EC 2.7.7.7, 4.2.99.-]
  113332741: flap endonuclease 1-like isoform X1 [K04799; EC 3.1.-.-]
  113334836: flap endonuclease 1 [K04799; EC 3.1.-.-]
  113347081: flap endonuclease 1-like [K04799; EC 3.1.-.-]
  113347082: flap endonuclease 1-like isoform X1 [K04799; EC 3.1.-.-]
  113361903: flap endonuclease 1-like [K04799; EC 3.1.-.-]
  113298887: DNA ligase 4-like isoform X1 [K10777; EC 6.5.1.1]
  113358662: DNA ligase 4-like [K10777; EC 6.5.1.1]
  113315160: double-strand break repair protein MRE11-like [K10865]
  113348668: double-strand break repair protein MRE11-like [K10865]
  113296672: DNA repair protein RAD50-like [K10866; EC 3.6.-.-]
  113283927: ATP-dependent DNA helicase 2 subunit KU70-like [K10884]
  113314941: ATP-dependent DNA helicase 2 subunit KU70-like [K10884]
  113275132: ATP-dependent DNA helicase 2 subunit KU80-like [K10885]
  113319100: DNA repair protein XRCC4-like [K10886]
  113354307: DNA repair protein XRCC4-like [K10886]
